Regulon: Kalax.0139s0004 targets
Species: Kalanchoe marnieriana
Database: PlantRegMap
Method: promoter scan with the factor's binding motif, no further support

Genes with the motif in their promoter (1304):
Kalax.0670s0030 Kalax.0287s0030 Kalax.0554s0015 Kalax.0060s0069 Kalax.0060s0148 Kalax.0116s0009 Kalax.0134s0003 Kalax.0254s0029 Kalax.0196s0094 Kalax.0873s0018 Kalax.0156s0034 Kalax.0012s0149 Kalax.0035s0048 Kalax.0168s0030 Kalax.0006s0149 Kalax.0596s0010 Kalax.0077s0021 Kalax.0746s0017 Kalax.0092s0108 Kalax.0013s0103 Kalax.0427s0007 Kalax.0067s0077 Kalax.0314s0035 Kalax.0722s0022 Kalax.0139s0017
Kalax.0328s0011 Kalax.0124s0040 Kalax.0361s0037 Kalax.0339s0023 Kalax.1020s0008 Kalax.1062s0002 Kalax.0017s0014 Kalax.0493s0046 Kalax.1113s0001 Kalax.0202s0009 Kalax.0266s0035 Kalax.1033s0001 Kalax.0054s0105 Kalax.0072s0030 Kalax.0136s0104 Kalax.0360s0032 Kalax.0102s0039 Kalax.0307s0033 Kalax.1763s0001 Kalax.1025s0014 Kalax.0445s0049 Kalax.1427s0001 Kalax.0107s0026 Kalax.0502s0018 Kalax.0282s0007
Kalax.0781s0007 Kalax.0550s0017 Kalax.0290s0006 Kalax.1272s0007 Kalax.0302s0009 Kalax.0109s0026 Kalax.0646s0023 Kalax.1817s0003 Kalax.0022s0101 Kalax.0066s0033 Kalax.0896s0011 Kalax.0002s0139 Kalax.0003s0067 Kalax.0014s0037 Kalax.0510s0028 Kalax.0006s0251 Kalax.0741s0010 Kalax.1467s0001 Kalax.0960s0008 Kalax.0039s0089 Kalax.0088s0017 Kalax.0017s0224 Kalax.0253s0034 Kalax.1325s0009 Kalax.0248s0044
Kalax.0103s0082 Kalax.1153s0010 Kalax.0901s0015 Kalax.0002s0084 Kalax.0661s0009 Kalax.0263s0025 Kalax.0510s0013 Kalax.0208s0026 Kalax.0002s0011 Kalax.0114s0105 Kalax.0005s0189 Kalax.0032s0034 Kalax.0135s0009 Kalax.0130s0080 Kalax.0496s0029 Kalax.0599s0016 Kalax.0537s0017 Kalax.0055s0073 Kalax.0207s0036 Kalax.0200s0037 Kalax.0039s0176 Kalax.0525s0017 Kalax.0444s0022 Kalax.0370s0033 Kalax.0887s0002
Kalax.0522s0026 Kalax.0092s0029 Kalax.0132s0030 Kalax.0861s0019 Kalax.0287s0043 Kalax.0146s0024 Kalax.0024s0112 Kalax.0100s0059 Kalax.0722s0009 Kalax.0191s0042 Kalax.1788s0002 Kalax.1339s0004 Kalax.0243s0016 Kalax.0068s0037 Kalax.0987s0011 Kalax.0445s0043 Kalax.0016s0003 Kalax.0064s0116 Kalax.0064s0104 Kalax.0479s0022 Kalax.0178s0031 Kalax.0020s0046 Kalax.0347s0041 Kalax.0035s0134 Kalax.0246s0014
Kalax.0267s0032 Kalax.0009s0192 Kalax.0314s0004 Kalax.0230s0055 Kalax.0049s0088 Kalax.0388s0028 Kalax.1559s0003 Kalax.0403s0011 Kalax.0035s0135 Kalax.0061s0030 Kalax.0027s0034 Kalax.1493s0008 Kalax.0846s0009 Kalax.0524s0002 Kalax.0845s0011 Kalax.0443s0017 Kalax.0049s0139 Kalax.0487s0029 Kalax.0870s0017 Kalax.0379s0032 Kalax.0263s0035 Kalax.0026s0075 Kalax.0090s0053 Kalax.0021s0084 Kalax.0393s0024
Kalax.0073s0069 Kalax.0002s0314 Kalax.0274s0007 Kalax.0041s0127 Kalax.0067s0055 Kalax.0483s0010 Kalax.0109s0036 Kalax.0012s0161 Kalax.0598s0018 Kalax.0130s0016 Kalax.0568s0011 Kalax.1002s0010 Kalax.0119s0022 Kalax.0270s0029 Kalax.0258s0023 Kalax.0334s0001 Kalax.0961s0005 Kalax.0393s0026 Kalax.0425s0011 Kalax.0510s0011 Kalax.0002s0334 Kalax.0358s0009 Kalax.0049s0081 Kalax.0092s0100 Kalax.0361s0033
Kalax.0056s0085 Kalax.0092s0048 Kalax.1302s0011 Kalax.0946s0008 Kalax.0126s0068 Kalax.0028s0074 Kalax.0102s0094 Kalax.0485s0027 Kalax.0038s0003 Kalax.0128s0074 Kalax.0017s0049 Kalax.0136s0090 Kalax.0234s0070 Kalax.0280s0038 Kalax.0530s0006 Kalax.0115s0059 Kalax.0426s0006 Kalax.0661s0020 Kalax.0258s0079 Kalax.0056s0008 Kalax.0292s0050 Kalax.0868s0006 Kalax.0446s0030 Kalax.0147s0066 Kalax.0906s0011
Kalax.0110s0060 Kalax.0326s0006 Kalax.1190s0003 Kalax.0010s0252 Kalax.0030s0033 Kalax.0417s0031 Kalax.1803s0001 Kalax.0008s0036 Kalax.0471s0007 Kalax.0004s0167 Kalax.1383s0006 Kalax.0040s0113 Kalax.0431s0019 Kalax.0056s0076 Kalax.0415s0019 Kalax.0092s0030 Kalax.0856s0004 Kalax.0114s0115 Kalax.0176s0011 Kalax.0076s0029 Kalax.1139s0007 Kalax.0019s0094 Kalax.0143s0051 Kalax.0098s0061 Kalax.0444s0023
Kalax.0401s0004 Kalax.0010s0196 Kalax.0037s0043 Kalax.0509s0005 Kalax.0110s0033 Kalax.1182s0014 Kalax.0010s0118 Kalax.0110s0079 Kalax.0162s0013 Kalax.0941s0002 Kalax.0361s0004 Kalax.0619s0009 Kalax.0670s0033 Kalax.0114s0114 Kalax.0090s0079 Kalax.0394s0007 Kalax.0052s0066 Kalax.0115s0089 Kalax.0108s0071 Kalax.0164s0060 Kalax.0329s0046 Kalax.0126s0041 Kalax.0660s0021 Kalax.0211s0039 Kalax.0091s0001
Kalax.0036s0155 Kalax.0008s0031 Kalax.0327s0043 Kalax.0098s0040 Kalax.0157s0026 Kalax.0634s0026 Kalax.1074s0013 Kalax.0288s0025 Kalax.0421s0003 Kalax.0024s0134 Kalax.1253s0001 Kalax.0255s0039 Kalax.0038s0123 Kalax.0057s0015 Kalax.0419s0007 Kalax.0020s0115 Kalax.0067s0006 Kalax.0512s0019 Kalax.0138s0026 Kalax.0158s0067 Kalax.0378s0022 Kalax.0298s0010 Kalax.1200s0007 Kalax.0196s0102 Kalax.0012s0142
Kalax.0598s0019 Kalax.0065s0037 Kalax.0016s0036 Kalax.0147s0038 Kalax.0212s0029 Kalax.0075s0052 Kalax.0133s0042 Kalax.1353s0003 Kalax.0071s0057 Kalax.0964s0013 Kalax.0006s0161 Kalax.0408s0017 Kalax.0421s0043 Kalax.0308s0034 Kalax.1401s0003 Kalax.0925s0001 Kalax.1340s0002 Kalax.0428s0023 Kalax.0110s0049 Kalax.0108s0068 Kalax.0427s0002 Kalax.0943s0002 Kalax.0266s0042 Kalax.0040s0055 Kalax.0096s0079
Kalax.0425s0010 Kalax.0230s0017 Kalax.0049s0089 Kalax.0002s0030 Kalax.0931s0002 Kalax.0733s0011 Kalax.0041s0100 Kalax.0239s0038 Kalax.0645s0011 Kalax.0285s0039 Kalax.0084s0089 Kalax.0017s0149 Kalax.0012s0005 Kalax.0019s0007 Kalax.0271s0003 Kalax.0399s0018 Kalax.0646s0029 Kalax.0006s0213 Kalax.1442s0004 Kalax.0494s0019 Kalax.0254s0038 Kalax.0227s0015 Kalax.0336s0033 Kalax.0005s0002 Kalax.0267s0004
Kalax.0239s0045 Kalax.0064s0092 Kalax.0935s0003 Kalax.0094s0040 Kalax.0005s0150 Kalax.0112s0032 Kalax.0053s0105 Kalax.0328s0026 Kalax.0245s0005 Kalax.0065s0096 Kalax.0004s0124 Kalax.0322s0024 Kalax.1020s0001 Kalax.0006s0164 Kalax.0530s0036 Kalax.0328s0009 Kalax.0037s0057 Kalax.0343s0003 Kalax.0060s0051 Kalax.0603s0009 Kalax.0120s0064 Kalax.0760s0016 Kalax.0132s0066 Kalax.0095s0087 Kalax.0004s0081
Kalax.0393s0030 Kalax.0032s0033 Kalax.0290s0036 Kalax.0014s0039 Kalax.0135s0076 Kalax.0008s0116 Kalax.0242s0017 Kalax.0414s0005 Kalax.0427s0003 Kalax.0005s0308 Kalax.0055s0140 Kalax.1606s0002 Kalax.0085s0065 Kalax.0522s0004 Kalax.0387s0023 Kalax.0856s0012 Kalax.0168s0033 Kalax.0001s0030 Kalax.0363s0042 Kalax.3030s0001 Kalax.1351s0006 Kalax.0755s0014 Kalax.0058s0035 Kalax.0265s0018 Kalax.0026s0078
Kalax.0199s0011 Kalax.0326s0001 Kalax.0013s0014 Kalax.0009s0202 Kalax.0215s0020 Kalax.0462s0011 Kalax.0159s0058 Kalax.0731s0007 Kalax.0579s0004 Kalax.0017s0099 Kalax.0029s0009 Kalax.0807s0006 Kalax.0016s0038 Kalax.1433s0007 Kalax.0503s0035 Kalax.1541s0003 Kalax.0086s0022 Kalax.0302s0010 Kalax.0013s0056 Kalax.0528s0024 Kalax.0038s0138 Kalax.0102s0040 Kalax.0236s0026 Kalax.0493s0047 Kalax.0747s0014
Kalax.0204s0067 Kalax.0144s0032 Kalax.0083s0030 Kalax.0069s0057 Kalax.0003s0019 Kalax.0352s0054 Kalax.0120s0007 Kalax.1204s0009 Kalax.0684s0009 Kalax.0030s0035 Kalax.0057s0113 Kalax.1627s0002 Kalax.0155s0048 Kalax.0246s0026 Kalax.0146s0059 Kalax.0013s0097 Kalax.0289s0028 Kalax.0017s0105 Kalax.0257s0013 Kalax.0060s0011 Kalax.0082s0018 Kalax.0520s0012 Kalax.1283s0003 Kalax.0660s0022 Kalax.0103s0027
Kalax.1170s0003 Kalax.0054s0005 Kalax.0773s0004 Kalax.0045s0014 Kalax.0145s0019 Kalax.0238s0032 Kalax.0478s0023 Kalax.0018s0004 Kalax.0322s0011 Kalax.0703s0005 Kalax.0032s0111 Kalax.0913s0006 Kalax.0586s0029 Kalax.0536s0001 Kalax.0839s0009 Kalax.0490s0024 Kalax.0300s0042 Kalax.0011s0066 Kalax.0012s0117 Kalax.0307s0016 Kalax.0865s0001 Kalax.0240s0016 Kalax.0478s0009 Kalax.1114s0008 Kalax.0305s0011
Kalax.0039s0067 Kalax.0098s0060 Kalax.0144s0050 Kalax.0037s0097 Kalax.0259s0022 Kalax.0322s0010 Kalax.0317s0007 Kalax.1383s0001 Kalax.0336s0002 Kalax.0141s0010 Kalax.0279s0022 Kalax.0262s0044 Kalax.0254s0045 Kalax.1160s0009 Kalax.1016s0009 Kalax.0293s0001 Kalax.0001s0122 Kalax.1401s0002 Kalax.3025s0001 Kalax.0153s0033 Kalax.0616s0017 Kalax.0165s0050 Kalax.0783s0022 Kalax.0002s0315 Kalax.1173s0001
Kalax.0638s0012 Kalax.0860s0010 Kalax.0397s0002 Kalax.0007s0206 Kalax.0355s0024 Kalax.0071s0063 Kalax.0566s0016 Kalax.0031s0120 Kalax.1038s0006 Kalax.0655s0021 Kalax.0141s0016 Kalax.0485s0006 Kalax.1050s0004 Kalax.0630s0007 Kalax.0350s0024 Kalax.0030s0147 Kalax.0023s0072 Kalax.0592s0005 Kalax.0034s0021 Kalax.0340s0018 Kalax.0015s0127 Kalax.1276s0001 Kalax.0642s0010 Kalax.0444s0025 Kalax.0289s0010
Kalax.0131s0038 Kalax.0166s0005 Kalax.0787s0015 Kalax.0011s0077 Kalax.0299s0035 Kalax.0012s0256 Kalax.1304s0005 Kalax.0108s0017 Kalax.0319s0032 Kalax.1101s0010 Kalax.0068s0034 Kalax.0653s0008 Kalax.0730s0005 Kalax.1540s0003 Kalax.0029s0026 Kalax.0408s0028 Kalax.0119s0016 Kalax.0166s0002 Kalax.0403s0006 Kalax.0001s0117 Kalax.1055s0009 Kalax.1203s0004 Kalax.0560s0009 Kalax.0360s0048 Kalax.0366s0029
Kalax.0377s0059 Kalax.0030s0019 Kalax.0390s0009 Kalax.0315s0012 Kalax.0843s0015 Kalax.1419s0004 Kalax.0680s0016 Kalax.0010s0243 Kalax.1214s0005 Kalax.0020s0184 Kalax.0159s0002 Kalax.0015s0043 Kalax.0425s0001 Kalax.0275s0034 Kalax.0022s0085 Kalax.1199s0004 Kalax.0496s0028 Kalax.0137s0043 Kalax.0114s0070 Kalax.0060s0044 Kalax.0873s0008 Kalax.0258s0013 Kalax.1062s0003 Kalax.0321s0033 Kalax.0204s0066
Kalax.0031s0097 Kalax.0419s0015 Kalax.0110s0073 Kalax.0421s0048 Kalax.0497s0005 Kalax.0023s0050 Kalax.0352s0014 Kalax.0183s0040 Kalax.0370s0034 Kalax.1005s0010 Kalax.0061s0041 Kalax.0361s0013 Kalax.0142s0049 Kalax.0300s0017 Kalax.0370s0017 Kalax.0710s0010 Kalax.0085s0082 Kalax.0946s0012 Kalax.0280s0017 Kalax.0136s0074 Kalax.0821s0013 Kalax.0899s0010 Kalax.0005s0178 Kalax.0309s0028 Kalax.0016s0150
Kalax.0164s0012 Kalax.0022s0147 Kalax.0108s0070 Kalax.0669s0016 Kalax.0572s0024 Kalax.0385s0010 Kalax.0214s0017 Kalax.0004s0304 Kalax.0561s0015 Kalax.0059s0045 Kalax.0280s0012 Kalax.0840s0010 Kalax.0042s0019 Kalax.0017s0186 Kalax.0889s0006 Kalax.0568s0009 Kalax.0001s0099 Kalax.0276s0030 Kalax.0041s0132 Kalax.0106s0035 Kalax.0210s0050 Kalax.0382s0011 Kalax.0184s0004 Kalax.0016s0162 Kalax.0578s0008
Kalax.0581s0016 Kalax.0102s0008 Kalax.0126s0069 Kalax.0164s0015 Kalax.0134s0026 Kalax.1163s0001 Kalax.0194s0043 Kalax.0745s0018 Kalax.0155s0029 Kalax.0082s0096 Kalax.0266s0034 Kalax.0382s0008 Kalax.0029s0044 Kalax.0115s0076 Kalax.0648s0003 Kalax.0002s0006 Kalax.0483s0023 Kalax.0827s0002 Kalax.0494s0015 Kalax.0104s0014 Kalax.0010s0170 Kalax.0008s0028 Kalax.0241s0038 Kalax.0024s0133 Kalax.1428s0003
Kalax.0835s0023 Kalax.0207s0027 Kalax.0109s0017 Kalax.0785s0023 Kalax.0038s0002 Kalax.0268s0024 Kalax.0022s0197 Kalax.0386s0010 Kalax.0578s0016 Kalax.0202s0005 Kalax.0190s0037 Kalax.0163s0030 Kalax.0921s0008 Kalax.0312s0015 Kalax.0015s0084 Kalax.0648s0005 Kalax.0155s0002 Kalax.0959s0005 Kalax.0299s0004 Kalax.0174s0042 Kalax.0365s0001 Kalax.0682s0004 Kalax.0132s0067 Kalax.0634s0019 Kalax.0579s0003
Kalax.0067s0119 Kalax.0091s0090 Kalax.0010s0234 Kalax.0034s0023 Kalax.0082s0081 Kalax.0309s0021 Kalax.0039s0073 Kalax.0363s0026 Kalax.0060s0070 Kalax.0626s0017 Kalax.0044s0082 Kalax.0068s0046 Kalax.0128s0075 Kalax.0046s0041 Kalax.0637s0017 Kalax.1093s0002 Kalax.0246s0030 Kalax.0097s0022 Kalax.0256s0036 Kalax.0068s0087 Kalax.0049s0113 Kalax.0100s0096 Kalax.0239s0007 Kalax.0345s0012 Kalax.0165s0015
Kalax.0016s0047 Kalax.0140s0073 Kalax.0142s0074 Kalax.1087s0009 Kalax.0465s0013 Kalax.0046s0020 Kalax.0072s0090 Kalax.0221s0014 Kalax.0011s0054 Kalax.0207s0012 Kalax.0706s0020 Kalax.0282s0004 Kalax.0114s0069 Kalax.0561s0017 Kalax.0004s0166 Kalax.0068s0101 Kalax.0065s0027 Kalax.0060s0110 Kalax.0895s0008 Kalax.0491s0003 Kalax.0136s0103 Kalax.1092s0005 Kalax.0014s0081 Kalax.0307s0043 Kalax.0150s0064
Kalax.0066s0001 Kalax.0605s0021 Kalax.0510s0030 Kalax.0938s0008 Kalax.2069s0001 Kalax.0017s0047 Kalax.0515s0023 Kalax.0191s0055 Kalax.0114s0086 Kalax.0726s0008 Kalax.0287s0010 Kalax.0006s0262 Kalax.0229s0014 Kalax.0802s0012 Kalax.0034s0010 Kalax.1556s0003 Kalax.0515s0014 Kalax.0013s0094 Kalax.1358s0002 Kalax.0004s0258 Kalax.0921s0007 Kalax.0982s0003 Kalax.0872s0002 Kalax.0210s0060 Kalax.0017s0027
Kalax.0661s0008 Kalax.0352s0018 Kalax.0012s0081 Kalax.0089s0045 Kalax.0276s0046 Kalax.0030s0148 Kalax.0491s0034 Kalax.1614s0001 Kalax.0702s0015 Kalax.1074s0010 Kalax.0001s0276 Kalax.0261s0034 Kalax.0022s0172 Kalax.0041s0110 Kalax.0361s0019 Kalax.0124s0043 Kalax.0097s0088 Kalax.0680s0005 Kalax.0001s0124 Kalax.1024s0001 Kalax.1046s0007 Kalax.0258s0030 Kalax.0196s0042 Kalax.0825s0007 Kalax.0148s0047
Kalax.0540s0023 Kalax.0194s0004 Kalax.0164s0084 Kalax.0261s0005 Kalax.1150s0009 Kalax.0114s0109 Kalax.0010s0171 Kalax.1726s0001 Kalax.0091s0030 Kalax.0161s0029 Kalax.0130s0083 Kalax.0029s0010 Kalax.0038s0175 Kalax.0370s0005 Kalax.0776s0019 Kalax.0380s0016 Kalax.1148s0003 Kalax.0784s0003 Kalax.0350s0002 Kalax.1107s0009 Kalax.0889s0005 Kalax.0646s0027 Kalax.0905s0004 Kalax.1424s0001 Kalax.0016s0157
Kalax.0072s0074 Kalax.0325s0016 Kalax.0011s0007 Kalax.0722s0004 Kalax.0468s0034 Kalax.1324s0004 Kalax.1005s0006 Kalax.0875s0005 Kalax.0108s0054 Kalax.0462s0023 Kalax.0028s0030 Kalax.0903s0005 Kalax.0124s0041 Kalax.0331s0019 Kalax.0135s0045 Kalax.0020s0116 Kalax.0089s0044 Kalax.0092s0026 Kalax.0336s0045 Kalax.1005s0001 Kalax.0794s0009 Kalax.0258s0087 Kalax.0263s0029 Kalax.0172s0068 Kalax.0602s0005
Kalax.0006s0150 Kalax.0490s0012 Kalax.0697s0004 Kalax.1351s0005 Kalax.0405s0018 Kalax.0112s0086 Kalax.0408s0042 Kalax.0754s0004 Kalax.0002s0025 Kalax.0082s0035 Kalax.0771s0020 Kalax.0070s0043 Kalax.0058s0054 Kalax.0157s0056 Kalax.0075s0008 Kalax.0670s0027 Kalax.0856s0002 Kalax.0284s0012 Kalax.0277s0040 Kalax.0297s0006 Kalax.0216s0002 Kalax.0066s0095 Kalax.0483s0020 Kalax.0419s0035 Kalax.0474s0007
Kalax.0541s0041 Kalax.0049s0082 Kalax.0724s0016 Kalax.0938s0015 Kalax.0061s0003 Kalax.0263s0070 Kalax.0567s0017 Kalax.0835s0005 Kalax.1283s0002 Kalax.0351s0058 Kalax.0115s0090 Kalax.0052s0065 Kalax.0774s0003 Kalax.0670s0004 Kalax.0233s0007 Kalax.0159s0004 Kalax.0017s0176 Kalax.0871s0012 Kalax.0442s0044 Kalax.0145s0031 Kalax.0440s0003 Kalax.0179s0062 Kalax.0197s0030 Kalax.1510s0001 Kalax.0303s0045
Kalax.1601s0002 Kalax.0068s0016 Kalax.0055s0052 Kalax.0064s0024 Kalax.0592s0006 Kalax.0320s0027 Kalax.0013s0092 Kalax.1401s0007 Kalax.0325s0017 Kalax.0104s0076 Kalax.0901s0005 Kalax.0122s0010 Kalax.0170s0034 Kalax.0136s0133 Kalax.0586s0028 Kalax.0839s0012 Kalax.0856s0015 Kalax.0006s0034 Kalax.0097s0025 Kalax.0307s0014 Kalax.0012s0223 Kalax.0865s0012 Kalax.0077s0087 Kalax.0233s0012 Kalax.0109s0041
Kalax.0368s0011 Kalax.0030s0044 Kalax.0034s0110 Kalax.0023s0116 Kalax.0429s0019 Kalax.1695s0002 Kalax.0135s0068 Kalax.0634s0018 Kalax.0094s0038 Kalax.0277s0036 Kalax.0964s0014 Kalax.0405s0004 Kalax.1063s0010 Kalax.0013s0081 Kalax.0010s0017 Kalax.0327s0042 Kalax.0015s0008 Kalax.0047s0009 Kalax.0034s0168 Kalax.0413s0011 Kalax.0670s0032 Kalax.0008s0224 Kalax.1002s0005 Kalax.0008s0015 Kalax.0073s0101
Kalax.0001s0074 Kalax.0031s0103 Kalax.0221s0022 Kalax.0164s0053 Kalax.0464s0033 Kalax.0034s0022 Kalax.0603s0010 Kalax.0166s0079 Kalax.0337s0032 Kalax.0509s0021 Kalax.0062s0090 Kalax.0371s0039 Kalax.0632s0010 Kalax.0786s0002 Kalax.0015s0018 Kalax.0872s0014 Kalax.0110s0004 Kalax.0038s0022 Kalax.0651s0015 Kalax.0745s0010 Kalax.0001s0078 Kalax.0607s0015 Kalax.0785s0026 Kalax.0186s0016 Kalax.0856s0013
Kalax.0225s0062 Kalax.1148s0004 Kalax.0231s0028 Kalax.0053s0101 Kalax.0022s0007 Kalax.0280s0039 Kalax.0068s0111 Kalax.0028s0113 Kalax.0012s0224 Kalax.0163s0031 Kalax.0011s0062 Kalax.0082s0001 Kalax.0026s0029 Kalax.0445s0044 Kalax.0002s0146 Kalax.1401s0005 Kalax.0332s0034 Kalax.1144s0004 Kalax.0602s0019 Kalax.0130s0024 Kalax.0832s0005 Kalax.0060s0080 Kalax.0355s0008 Kalax.0224s0041 Kalax.0445s0010
Kalax.0931s0007 Kalax.0092s0022 Kalax.0432s0020 Kalax.0034s0081 Kalax.0058s0115 Kalax.0012s0173 Kalax.0136s0125 Kalax.1063s0009 Kalax.0793s0009 Kalax.0052s0121 Kalax.0049s0138 Kalax.0041s0032 Kalax.0863s0008 Kalax.0031s0003 Kalax.0178s0080 Kalax.0651s0010 Kalax.0375s0009 Kalax.0067s0044 Kalax.1084s0002 Kalax.0043s0087 Kalax.0130s0018 Kalax.0661s0029 Kalax.1007s0006 Kalax.0522s0024 Kalax.0016s0033
Kalax.0308s0004 Kalax.0284s0016 Kalax.0025s0035 Kalax.0021s0048 Kalax.1227s0002 Kalax.0053s0127 Kalax.1667s0003 Kalax.0130s0044 Kalax.0005s0306 Kalax.0864s0007 Kalax.0263s0058 Kalax.0130s0078 Kalax.0425s0007 Kalax.0045s0107 Kalax.0499s0020 Kalax.0023s0057 Kalax.0010s0037 Kalax.0026s0072 Kalax.0669s0031 Kalax.0232s0041 Kalax.1064s0007 Kalax.0991s0003 Kalax.0059s0082 Kalax.0298s0012 Kalax.0174s0021
Kalax.0710s0006 Kalax.0442s0030 Kalax.0869s0011 Kalax.0089s0011 Kalax.1165s0011 Kalax.1165s0008 Kalax.0003s0007 Kalax.0017s0223 Kalax.0735s0014 Kalax.0444s0033 Kalax.0267s0046 Kalax.0369s0032 Kalax.0105s0031 Kalax.0160s0049 Kalax.0922s0002 Kalax.0928s0009 Kalax.0200s0013 Kalax.0865s0002 Kalax.0154s0050 Kalax.0060s0129 Kalax.0248s0043 Kalax.0162s0089 Kalax.0072s0045 Kalax.0045s0116 Kalax.0300s0031
Kalax.0163s0049 Kalax.0001s0275 Kalax.0674s0004 Kalax.0608s0001 Kalax.0106s0021 Kalax.0040s0075 Kalax.0021s0085 Kalax.0503s0011 Kalax.0371s0055 Kalax.0455s0002 Kalax.0001s0149 Kalax.0262s0058 Kalax.0280s0011 Kalax.0131s0039 Kalax.0418s0025 Kalax.0964s0002 Kalax.0931s0006 Kalax.0530s0005 Kalax.0096s0084 Kalax.0260s0038 Kalax.0170s0033 Kalax.0097s0032 Kalax.0079s0075 Kalax.0132s0011 Kalax.0147s0055
Kalax.0226s0033 Kalax.0016s0050 Kalax.1771s0001 Kalax.0048s0075 Kalax.0011s0039 Kalax.0013s0108 Kalax.0321s0032 Kalax.0451s0027 Kalax.0972s0003 Kalax.0249s0044 Kalax.0470s0002 Kalax.0299s0033 Kalax.0107s0030 Kalax.0114s0063 Kalax.0052s0078 Kalax.0109s0104 Kalax.0399s0031 Kalax.0522s0014 Kalax.0137s0070 Kalax.0026s0026 Kalax.0601s0005 Kalax.0857s0003 Kalax.1194s0008 Kalax.0016s0029 Kalax.1174s0007
Kalax.0002s0265 Kalax.0115s0063 Kalax.0058s0053 Kalax.0001s0177 Kalax.0173s0053 Kalax.0129s0052 Kalax.0359s0023 Kalax.0536s0024 Kalax.0216s0034 Kalax.0269s0031 Kalax.1115s0006 Kalax.0014s0146 Kalax.0262s0025 Kalax.0186s0034 Kalax.0031s0002 Kalax.0202s0008 Kalax.0069s0012 Kalax.0286s0016 Kalax.1396s0005 Kalax.0441s0040 Kalax.0114s0121 Kalax.0567s0005 Kalax.0402s0030 Kalax.0100s0015 Kalax.0369s0012
Kalax.1379s0006 Kalax.0022s0088 Kalax.0872s0019 Kalax.0115s0058 Kalax.0040s0121 Kalax.0019s0105 Kalax.0481s0007 Kalax.0061s0014 Kalax.0210s0061 Kalax.0003s0194 Kalax.0239s0020 Kalax.0526s0028 Kalax.1281s0004 Kalax.0126s0015 Kalax.0658s0001 Kalax.1150s0003 Kalax.0058s0031 Kalax.0117s0034 Kalax.0152s0052 Kalax.0232s0050 Kalax.0244s0020 Kalax.0412s0026 Kalax.0470s0019 Kalax.0054s0098 Kalax.0925s0004
Kalax.0128s0079 Kalax.0081s0099 Kalax.0038s0094 Kalax.0258s0052 Kalax.0258s0056 Kalax.0180s0031 Kalax.0568s0003 Kalax.0964s0003 Kalax.0011s0107 Kalax.0921s0013 Kalax.0333s0039 Kalax.0366s0002 Kalax.0136s0089 Kalax.0012s0148 Kalax.0199s0025 Kalax.0007s0093 Kalax.0345s0022 Kalax.0003s0006 Kalax.0018s0141 Kalax.0034s0195 Kalax.0425s0008 Kalax.0177s0023 Kalax.0520s0009 Kalax.0165s0063 Kalax.0319s0029
Kalax.0370s0006 Kalax.1139s0006 Kalax.0013s0138 Kalax.0197s0011 Kalax.0490s0013 Kalax.0111s0050 Kalax.1329s0006 Kalax.0011s0060 Kalax.0019s0016 Kalax.0739s0024 Kalax.0814s0008 Kalax.0056s0007 Kalax.0830s0001 Kalax.0016s0002 Kalax.0282s0028 Kalax.0598s0015 Kalax.1325s0010 Kalax.0661s0019 Kalax.0548s0007 Kalax.0122s0002 Kalax.0513s0009 Kalax.0508s0019 Kalax.0513s0020 Kalax.0020s0187 Kalax.0493s0035
Kalax.0054s0086 Kalax.0046s0079 Kalax.0034s0049 Kalax.0565s0029 Kalax.0707s0008 Kalax.0305s0009 Kalax.0507s0019 Kalax.0027s0103 Kalax.0431s0014 Kalax.1383s0004 Kalax.0082s0045 Kalax.0572s0023 Kalax.0037s0136 Kalax.0360s0052 Kalax.0004s0312 Kalax.0074s0028 Kalax.0025s0034 Kalax.0199s0066 Kalax.0059s0031 Kalax.0079s0062 Kalax.0503s0034 Kalax.0683s0007 Kalax.0047s0015 Kalax.0066s0004 Kalax.0559s0012
Kalax.0152s0074 Kalax.0026s0016 Kalax.0406s0008 Kalax.0136s0073 Kalax.0541s0004 Kalax.0041s0131 Kalax.0499s0006 Kalax.0482s0030 Kalax.0445s0036 Kalax.0135s0083 Kalax.0050s0087 Kalax.0393s0005 Kalax.0345s0024 Kalax.0502s0033 Kalax.0932s0003 Kalax.0516s0030 Kalax.0370s0018 Kalax.0092s0076 Kalax.0174s0001 Kalax.0056s0084 Kalax.0139s0072 Kalax.0017s0225 Kalax.0661s0021 Kalax.0848s0004 Kalax.1276s0002
Kalax.0164s0057 Kalax.0898s0012 Kalax.0004s0103 Kalax.1116s0003 Kalax.0621s0005 Kalax.0396s0002 Kalax.0090s0027 Kalax.0942s0006 Kalax.0181s0009 Kalax.0249s0048 Kalax.0107s0047 Kalax.0732s0008 Kalax.0216s0035 Kalax.0369s0031 Kalax.0243s0009 Kalax.0333s0029 Kalax.0646s0017 Kalax.0059s0005 Kalax.1142s0008 Kalax.0371s0020 Kalax.0493s0036 Kalax.0057s0123 Kalax.0004s0225 Kalax.0119s0001 Kalax.0137s0079
Kalax.0987s0010 Kalax.0278s0011 Kalax.0068s0032 Kalax.0655s0014 Kalax.0835s0020 Kalax.0052s0048 Kalax.0579s0028 Kalax.0059s0030 Kalax.0194s0008 Kalax.2634s0001 Kalax.1092s0014 Kalax.0147s0026 Kalax.0337s0022 Kalax.1874s0001 Kalax.0173s0054 Kalax.0014s0145 Kalax.0156s0029 Kalax.0569s0016 Kalax.0058s0083 Kalax.0230s0043 Kalax.0655s0013 Kalax.0140s0043 Kalax.0204s0052 Kalax.0097s0033 Kalax.0006s0245
Kalax.0008s0115 Kalax.0062s0046 Kalax.0467s0016 Kalax.0464s0015 Kalax.1153s0006 Kalax.0039s0049 Kalax.0028s0186 Kalax.0066s0058 Kalax.0315s0013 Kalax.0161s0037 Kalax.0266s0045 Kalax.0394s0014 Kalax.0173s0009 Kalax.0366s0032 Kalax.0643s0033 Kalax.0044s0098 Kalax.0586s0022 Kalax.0044s0164 Kalax.1045s0003 Kalax.0326s0002 Kalax.0130s0045 Kalax.0285s0012 Kalax.0396s0032 Kalax.0651s0014 Kalax.0510s0016
Kalax.0277s0050 Kalax.0030s0105 Kalax.0349s0012 Kalax.0060s0100
